# Vesicle trafficking > post-Golgi trafficking > clathrin coated vesicle (CCV) machinery > clathrin triskelion structure > heavy chain

Organism: Eucalyptus grandis
Source: MapMan bin assignment (PLAZA 5.0)

Genes assigned to this bin (2):
- LOC104421061 (clathrin heavy chain 1)
- LOC104454406 (clathrin heavy chain 2)

Identifier: 22.3.1.1.1
Parent bin: Vesicle trafficking > post-Golgi trafficking > clathrin coated vesicle (CCV) machinery > clathrin triskelion structure
